GDP-alpha-D-mannose biosynthesis in Enterovibrio norvegicus FF-454

Class: Nucleotide-sugar biosynthesis. Proteins placed by automatic annotation (unreviewed entries).

Sub-pathway: GDP-alpha-D-mannose from alpha-D-mannose 1-phosphate (GTP route)
Step 1 of 1: mannose-1-phosphate guanylyltransferase (EC 2.7.7.13). Genes: A1OK_14100 (A0A1E5C1L9)
  alpha-D-mannose 1-phosphate + GTP + H(+) = GDP-alpha-D-mannose + diphosphate [RHEA:15229]
